Monobactam biosynthesis - Pseudomonas fortuita
KEGG pathway pfou00261
Organism: Pseudomonas fortuita (Prokaryotes > Bacteria > other Gammaproteobacteria > Pseudomonas)
The steps and any description are KEGG's general ones. This genome's genes are matched to them by orthology.
Class: Metabolism > Biosynthesis of other secondary metabolites

[Reactions]
- L-4-Hydroxyphenylglycine + L-Arginine + L-Serine => Nocardicin G. 5 ATP + 3 L-4-Hydroxyphenylglycine + L-Arginine + L-Serine + H2O <=> 5 AMP + 5 Diphosphate + Nocardicin G + L-4-Hydroxyphenylglycyl-L-arginine (R10880). Catalysed by MbtH protein: OZ911_17525.
- L-Aspartate => 4-Phospho-L-aspartate. ATP + L-Aspartate <=> ADP + 4-Phospho-L-aspartate (R00480, EC 2.7.2.4). Catalysed by aspartate kinase: OZ911_21130.
- Sulfate => Adenylyl sulfate. ATP + Sulfate <=> Diphosphate + Adenylyl sulfate (R00529, EC 2.7.7.4). Catalysed by bifunctional enzyme CysN/CysC: cysN (OZ911_23855); sulfate adenylyltransferase subunit 2: cysD (OZ911_23860).
- Pyruvate + L-Aspartate 4-semialdehyde => (2S,4S)-4-Hydroxy-2,3,4,5-tetrahydrodipicolinate. L-Aspartate 4-semialdehyde + Pyruvate <=> (2S,4S)-4-Hydroxy-2,3,4,5-tetrahydrodipicolinate + H2O (R10147, EC 4.3.3.7). Catalysed by 4-hydroxy-tetrahydrodipicolinate synthase: OZ911_07665, dapA (OZ911_11015), dapA (OZ911_21940).
- (2S,4S)-4-Hydroxy-2,3,4,5-tetrahydrodipicolinate => 2,3,4,5-Tetrahydrodipicolinate. 2,3,4,5-Tetrahydrodipicolinate + NAD+ + H2O <=> (2S,4S)-4-Hydroxy-2,3,4,5-tetrahydrodipicolinate + NADH + H+ (R04198, EC 1.17.1.8). Catalysed by 4-hydroxy-tetrahydrodipicolinate reductase: dapB (OZ911_24860).
- (2S,4S)-4-Hydroxy-2,3,4,5-tetrahydrodipicolinate => 2,3,4,5-Tetrahydrodipicolinate. 2,3,4,5-Tetrahydrodipicolinate + NADP+ + H2O <=> (2S,4S)-4-Hydroxy-2,3,4,5-tetrahydrodipicolinate + NADPH + H+ (R04199, EC 1.17.1.8). Catalysed by 4-hydroxy-tetrahydrodipicolinate reductase: dapB.

[Other genes on the map]
- asd (OZ911_07435): (GenBank) aspartate-semialdehyde dehydrogenase [K00133; EC 1.2.1.11]
